Organism: Brachypodium distachyon
Source: MapMan bin assignment (PLAZA 5.0)

Genes assigned to this bin (1):
- LOC104582693 (uncharacterized LOC104582693)

MapMan bin: Solute transport > carrier-mediated transport > plastidial nitrite transporter (NITR2)
Identifier: 24.2.23
Parent bin: Solute transport > carrier-mediated transport
